# Glycine, serine and threonine metabolism - Dissulfurispira thermophila
KEGG pathway dtp00260
Organism: Dissulfurispira thermophila (Prokaryotes > Bacteria > Nitrospirota > Dissulfurispira)
Derived from the reference map by orthology, which does not show that the pathway is active here.
Class: Metabolism > Amino acid metabolism

Threonine biosynthesis, aspartate => homoserine => threonine (module M00018, partly present)
1. L-Aspartate => 4-Phospho-L-aspartate. ATP + L-Aspartate <=> ADP + 4-Phospho-L-aspartate (R00480, EC 2.7.2.4). Catalysed by aspartate kinase: JZK55_04070.
2. 4-Phospho-L-aspartate => L-Aspartate 4-semialdehyde. L-Aspartate 4-semialdehyde + Orthophosphate + NADP+ <=> 4-Phospho-L-aspartate + NADPH + H+ (R02291, EC 1.2.1.11). Catalysed by aspartate-semialdehyde dehydrogenase: asd (JZK55_22870).
3. L-Aspartate 4-semialdehyde <=> L-Homoserine. L-Homoserine + NAD+ <=> L-Aspartate 4-semialdehyde + NADH + H+ (R01773, EC 1.1.1.3). Catalysed by homoserine dehydrogenase: JZK55_03950. Alternatively: L-Homoserine + NADP+ <=> L-Aspartate 4-semialdehyde + NADPH + H+ (R01775, EC 1.1.1.3). Catalysed by homoserine dehydrogenase: JZK55_03950.
4. L-Homoserine => O-Phospho-L-homoserine. Reaction R01771. No gene is listed for this step.
5. O-Phospho-L-homoserine => L-Threonine. O-Phospho-L-homoserine + H2O <=> L-Threonine + Orthophosphate (R01466, EC 4.2.3.1). Catalysed by threonine synthase: thrC1 (JZK55_03990), thrC2 (JZK55_04020).

Further reactions
- Glycine <=> L-Serine. 5,10-Methylenetetrahydrofolate + Glycine + H2O <=> Tetrahydrofolate + L-Serine (R00945, EC 2.1.2.1). Catalysed by glycine hydroxymethyltransferase: glyA (JZK55_05630).
- L-Serine => Pyruvate. L-Serine <=> Pyruvate + Ammonia (R00220, EC 4.3.1.19). Catalysed by threonine dehydratase: JZK55_17870.
- 3-Phospho-D-glycerate <=> 3-Phosphonooxypyruvate. 3-Phospho-D-glycerate + NAD+ <=> 3-Phosphonooxypyruvate + NADH + H+ (R01513, EC 1.1.1.95). Catalysed by D-3-phosphoglycerate dehydrogenase / 2-oxoglutarate reductase: serA (JZK55_00170), JZK55_12370, JZK55_23610.
- Dihydrolipoylprotein => Lipoylprotein. Dihydrolipoylprotein + NAD+ <=> Lipoylprotein + NADH + H+ (R03815, EC 1.8.1.4). Catalysed by dihydrolipoyl dehydrogenase: JZK55_15380.
- L-Threonine => 2-Oxobutanoate. L-Threonine <=> 2-Oxobutanoate + Ammonia (R00996, EC 4.3.1.19). Catalysed by threonine dehydratase: JZK55_17870.
- L-Serine => Phosphatidylserine. CDP-diacylglycerol + L-Serine <=> CMP + Phosphatidylserine (R01800, EC 2.7.8.8). Catalysed by CDP-diacylglycerol---serine O-phosphatidyltransferase: JZK55_08000.
- L-Serine => L-Tryptophan. L-Serine + Indoleglycerol phosphate <=> L-Tryptophan + D-Glyceraldehyde 3-phosphate + H2O (R02722, EC 4.2.1.20). Catalysed by tryptophan synthase alpha chain: trpA (JZK55_22320); tryptophan synthase beta chain: trpB_2 (JZK55_22310); tryptophan synthase beta chain: trpB_1 (JZK55_22300).
- D-Glycerate => 2-Phospho-D-glycerate. D-Glycerate + ATP <=> 2-Phospho-D-glycerate + ADP (R08572, EC 2.7.1.165). Catalysed by glycerate 2-kinase: JZK55_03520.
- 2-Phospho-D-glycerate <=> 3-Phospho-D-glycerate (R01518, EC 5.4.2.12). Catalysed by 2,3-bisphosphoglycerate-independent phosphoglycerate mutase: JZK55_04030, JZK55_23080.

Other genes on the map
- gcvH (JZK55_15370): glycine cleavage system H protein [K02437]
